Pathway: Nicotinate and nicotinamide metabolism - Eublepharis macularius (Leopard gecko)
KEGG pathway emc00760
Organism: Eublepharis macularius (Leopard gecko) (Eukaryotes > Animals > Reptiles > Squamata)
The steps and any description are KEGG's general ones. This genome's genes are matched to them by orthology.
Class: Metabolism > Metabolism of cofactors and vitamins

[NAD biosynthesis, aspartate => quinolinate => NAD (module M00115, partly present)]
Step 1: L-Aspartate => Iminoaspartate. L-Aspartate + NAD+ <=> Iminoaspartate + NADH + H+ (R07410, EC 1.4.1.21). Catalysed by aspartate dehydrogenase: ASPDH (129338240). Alternatively: L-Aspartate + NADP+ <=> Iminoaspartate + NADPH + H+ (R07407, EC 1.4.1.21). Catalysed by aspartate dehydrogenase: ASPDH.
Step 2: Iminoaspartate => Quinolinate. Reaction R04292. No gene is listed for this step.
Step 3: Quinolinate => Nicotinate D-ribonucleotide. Nicotinate D-ribonucleotide + Diphosphate + CO2 <=> Quinolinate + 5-Phospho-alpha-D-ribose 1-diphosphate (R03348, EC 2.4.2.19). Catalysed by nicotinate-nucleotide pyrophosphorylase (carboxylating): QPRT (129340207).
Step 4: Nicotinate D-ribonucleotide <=> Deamino-NAD+. ATP + Nicotinate D-ribonucleotide <=> Diphosphate + Deamino-NAD+ (R03005, EC 2.7.7.1, 2.7.7.18). Catalysed by nicotinamide mononucleotide adenylyltransferase: NMNAT2 (129331082), RBP1 (129332918), NMNAT1 (129344380).
Step 5: Deamino-NAD+ => NAD+. ATP + Deamino-NAD+ + L-Glutamine + H2O <=> AMP + Diphosphate + NAD+ + L-Glutamate (R00257, EC 6.3.5.1). Catalysed by NAD+ synthase (glutamine-hydrolysing): NADSYN1 (129325034).

[Further reactions]
  Nicotinate D-ribonucleotide <=> Nicotinate. Nicotinate D-ribonucleotide + Diphosphate + ADP + Orthophosphate <=> Nicotinate + 5-Phospho-alpha-D-ribose 1-diphosphate + ATP + H2O + H+ (R01724, EC 6.3.4.21). Catalysed by nicotinate phosphoribosyltransferase: NAPRT (129333362).
  Nicotinate D-ribonucleotide => Nicotinate D-ribonucleoside. Nicotinate D-ribonucleotide + H2O <=> Nicotinate D-ribonucleoside + Orthophosphate (R03346, EC 3.1.3.5). Catalysed by 5'-nucleotidase: 129324540, NT5C1B (129326832), NT5C (129329159), NT5C2 (129332952), 129334538, NT5M (129338241), 129342527, NT5C1A (129343326); 5'-nucleotidase: NT5E (129344077).
  Nicotinate D-ribonucleoside <=> Nicotinate. Nicotinate D-ribonucleoside + Orthophosphate <=> Nicotinate + alpha-D-Ribose 1-phosphate + H+ (R02295, EC 2.4.2.1). Catalysed by purine-nucleoside phosphorylase: 129329970, PNP (129340640).
  Nicotinate D-ribonucleoside => Nicotinate D-ribonucleotide. Nicotinate D-ribonucleotide + ADP <=> Nicotinate D-ribonucleoside + ATP (R03347, EC 2.7.1.173). Catalysed by nicotinamide/nicotinate riboside kinase: NMRK2 (129330487), NMRK1 (129335047), 129345433.
  Deamino-NAD+ => Nicotinate D-ribonucleotide. Deamino-NAD+ + H2O <=> AMP + Nicotinate D-ribonucleotide (R03004, EC 3.6.1.22, 3.6.1.9). Catalysed by ectonucleotide pyrophosphatase/phosphodiesterase family member 1/3: ENPP1 (129326735), ENPP3 (129337723); NAD+ diphosphatase: NUDT13 (129332251), NUDT12 (129334426).
  NAD+ => Nicotinamide. NAD+ + H2O <=> Nicotinamide + ADP-ribose (R00102, EC 3.2.2.6). Catalysed by ADP-ribosyl cyclase 1: 129343506; NAD(+) hydrolase SARM1: SARM1 (129345082).
  Nicotinamide => 1-Methylnicotinamide. S-Adenosyl-L-methionine + Nicotinamide + H+ <=> S-Adenosyl-L-homocysteine + 1-Methylnicotinamide (R01269, EC 2.1.1.1). Catalysed by nicotinamide N-methyltransferase: 129341954, 129341955, 129341956, 129342698, 129342699, 129342700, 129342701, 129342702, 129342703, 129342704, 129342705.
  1-Methylnicotinamide => N1-Methyl-4-pyridone-5-carboxamide. 1-Methylnicotinamide + Oxygen + H2O <=> N1-Methyl-4-pyridone-5-carboxamide + Hydrogen peroxide + H+ (R04085, EC 1.2.3.1). Catalysed by aldehyde oxidase: 129323628, 129324156, 129324707, 129324994, 129329162.
  1-Methylnicotinamide => N1-Methyl-2-pyridone-5-carboxamide. 1-Methylnicotinamide + Oxygen + H2O <=> N1-Methyl-2-pyridone-5-carboxamide + Hydrogen peroxide + H+ (R08408, EC 1.2.3.1). Catalysed by aldehyde oxidase: 129323628, 129324156, 129324707, 129324994, 129329162.
  NAD+ => Nicotinamide D-ribonucleotide. NAD+ + H2O <=> AMP + Nicotinamide D-ribonucleotide (R00103, EC 3.6.1.22, 3.6.1.9). Catalysed by ectonucleotide pyrophosphatase/phosphodiesterase family member 1/3: ENPP1, ENPP3; NAD+ diphosphatase: NUDT13, NUDT12.
  Nicotinamide D-ribonucleotide <=> NAD+. ATP + Nicotinamide D-ribonucleotide <=> Diphosphate + NAD+ (R00137, EC 2.7.7.1, 2.7.7.18). Catalysed by nicotinamide mononucleotide adenylyltransferase: NMNAT2, RBP1, NMNAT1.
  NAD+ => NADP+. ATP + NAD+ <=> ADP + NADP+ (R00104, EC 2.7.1.23). Catalysed by NAD+ kinase: NADK2 (129334298), NADK (129344537).
  NADP+ => Nicotinamide. NADP+ + Nicotinate <=> Nicotinamide + Nicotinic acid adenine dinucleotide phosphate (R00119, EC 2.4.99.20). Catalysed by ADP-ribosyl cyclase 1: 129343506.
  NAD+ => Nicotinamide. NAD+ + Histone N6-acetyl-L-lysine + H2O <=> Nicotinamide + Histone-L-lysine + O-Acetyl-ADP-ribose + H+ (R10633, EC 2.3.1.286). Catalysed by NAD-dependent protein deacetylase sirtuin 1: SIRT1 (129332073); NAD-dependent protein deacetylase sirtuin 2: SIRT2 (129343526); NAD-dependent protein deacetylase sirtuin 3: SIRT3 (129325109); NAD-dependent protein deacetylase/lipoamidase sirtuin 4: SIRT4 (129341681); NAD-dependent protein deacetylase sirtuin 6: SIRT6 (129330552); NAD-dependent protein deacetylase sirtuin 7: SIRT7 (129328313).
  NAD+ => Nicotinamide. NAD+ + Protein N6-acetyl-L-lysine + H2O <=> Nicotinamide + Protein lysine + O-Acetyl-ADP-ribose + H+ (R10634, EC 2.3.1.286). Catalysed by NAD-dependent protein deacetylase sirtuin 1: SIRT1; NAD-dependent protein deacetylase sirtuin 2: SIRT2; NAD-dependent protein deacetylase sirtuin 3: SIRT3; NAD-dependent protein deacetylase/lipoamidase sirtuin 4: SIRT4; NAD-dependent protein deacetylase sirtuin 6: SIRT6; NAD-dependent protein deacetylase sirtuin 7: SIRT7.
  NAD+ <=> NADP+. NADPH + NAD+ + H+ <=> NADP+ + NADH + H+ (R13176, EC 7.1.1.1). Catalysed by proton-translocating NAD(P)+ transhydrogenase: NNT (129334598), 129345769.
  Nicotinamide D-ribonucleotide <=> Nicotinamide. Nicotinamide D-ribonucleotide + Diphosphate <=> Nicotinamide + 5-Phospho-alpha-D-ribose 1-diphosphate (R01271, EC 2.4.2.12). Catalysed by nicotinamide phosphoribosyltransferase: NAMPT (129335490).
  Nicotinamide D-ribonucleotide => Nicotinamide-beta-riboside. Nicotinamide D-ribonucleotide + H2O <=> Nicotinamide-beta-riboside + Orthophosphate (R02323, EC 3.1.3.5). Catalysed by 5'-nucleotidase: 129324540, NT5C1B, NT5C, NT5C2, 129334538, NT5M, 129342527, NT5C1A; 5'-nucleotidase: NT5E.
  Nicotinamide-beta-riboside <=> Nicotinamide. Nicotinamide-beta-riboside + Orthophosphate <=> Nicotinamide + alpha-D-Ribose 1-phosphate (R02294, EC 2.4.2.1). Catalysed by purine-nucleoside phosphorylase: 129329970, PNP.
  Nicotinamide-beta-riboside => Nicotinamide D-ribonucleotide. ATP + Nicotinamide-beta-riboside <=> ADP + Nicotinamide D-ribonucleotide (R02324, EC 2.7.1.22). Catalysed by nicotinamide/nicotinate riboside kinase: NMRK2, NMRK1, 129345433.

[Modules complete in this genome]
  NAD biosynthesis, tryptophan => quinolinate => NAD (M00912)
